Lipoprotein biosynthesis (diacylglyceryl transfer) in Geothermobacter ehrlichii

Class: Protein modification. Proteins placed by automatic annotation (unreviewed entries).

Member: phosphatidylglycerol--prolipoprotein diacylglyceryl transferase (EC 2.5.1.145). Genes: lgt (EDC39_10298, A0A5D3WMY7)
  L-cysteinyl-[prolipoprotein] + a 1,2-diacyl-sn-glycero-3-phospho-(1'-sn-glycerol) = an S-1,2-diacyl-sn-glyceryl-L-cysteinyl-[prolipoprotein] + sn-glycerol 1-phosphate + H(+) [RHEA:56712]
